# Bifidobacterium adolescentis EFEL8011

Carbohydrate-active enzymes of this genome, by CAZy family (locus or protein name [GenBank protein]).
Taxonomy ID: 1680
Lineage: cellular organisms; Bacteria; Bacillati; Actinomycetota; Actinomycetes; Bifidobacteriales; Bifidobacteriaceae; Bifidobacterium
Glycoside Hydrolases (GH) in 47 proteins; GlycosylTransferases (GT) in 20 proteins; Carbohydrate Esterases (CE) in 1 proteins; Carbohydrate-Binding Modules (CBM) in 17 proteins

GH1 (1): ACPW7Z_07255 [XRO82905.1]
GH2 (2): ACPW7Z_07775 [XRO82996.1]; ACPW7Z_07470 (BgaC) [XRO82944.1]
GH3 (5): ACPW7Z_07315 (GluB) [XRO82916.1]; ACPW7Z_07210 [XRO82900.1]; ACPW7Z_03565 [XRO83744.1]; ACPW7Z_00565 [XRO83213.1]; ACPW7Z_00525 [XRO83206.1]
GH5 (1): ACPW7Z_00515 [XRO83863.1]
GH8 (1): ACPW7Z_05435 [XRO82610.1]
GH13 (8): ACPW7Z_07525 [XRO82954.1]; ACPW7Z_07600 [XRO82966.1]; ACPW7Z_01775 [XRO83431.1]; ACPW7Z_08255 [XRO83084.1]; ACPW7Z_03205 [XRO83682.1]; ACPW7Z_04665 [XRO82470.1]; ACPW7Z_06725 (GtfA) [XRO82823.1]; ACPW7Z_07610 [XRO82968.1]
GH13+CBM26+CBM13+CBM25 (1): ACPW7Z_00010 [XRO83121.1]
GH13+CBM26+CBM26+CBM13+CBM25 (1): ACPW7Z_00060 [XRO83131.1]
GH13+CBM41+CBM41+GH13 (1): ACPW7Z_03200 (PulA) [XRO83681.1]
GH13+CBM74+CBM26+CBM13+CBM25 (1): ACPW7Z_00005 [XRO83120.1]
GH25 (1): ACPW7Z_07910 [XRO83018.1]
GH31 (1): ACPW7Z_04765 (YicI) (fragment) [XRO82487.1]
GH32 (1): ACPW7Z_00815 [XRO83255.1]
GH36 (2): ACPW7Z_07810 [XRO83003.1]; ACPW7Z_07500 [XRO82949.1]
GH42 (2): ACPW7Z_08420 [XRO83968.1]; ACPW7Z_04760 [XRO82486.1]
GH43 (5): ACPW7Z_07815 [XRO83004.1]; ACPW7Z_06250 [XRO82747.1]; ACPW7Z_04825 [XRO82499.1]; ACPW7Z_06225 [XRO82742.1]; ACPW7Z_06260 [XRO82748.1]
GH43+CBM91 (2): ACPW7Z_05430 [XRO82609.1]; ACPW7Z_04800 [XRO82494.1]
GH51 (1): ACPW7Z_07825 [XRO83965.1]
GH77 (2): ACPW7Z_07605 (MalQ) [XRO82967.1]; ACPW7Z_05390 (MalQ) [XRO82603.1]
GH94 (1): ACPW7Z_04740 (fragment) [XRO82483.1]
GH120 (1): ACPW7Z_05440 [XRO82611.1]
GH127 (1): ACPW7Z_07805 [XRO83002.1]
GH172 (1): ACPW7Z_07440 [XRO82938.1]
GHnc (1): ACPW7Z_00120 [XRO83140.1]
GT2 (10): ACPW7Z_06445 [XRO82780.1]; ACPW7Z_08020 [XRO83039.1]; ACPW7Z_04920 [XRO82516.1]; ACPW7Z_07955 [XRO83027.1]; ACPW7Z_07935 [XRO83023.1]; ACPW7Z_00030 [XRO83125.1]; ACPW7Z_00020 [XRO83123.1]; ACPW7Z_01840 [XRO83443.1]; ACPW7Z_04910 [XRO82514.1]; ACPW7Z_00040 [XRO83127.1]
GT4 (3): ACPW7Z_04210 [XRO83848.1]; ACPW7Z_00015 [XRO83122.1]; ACPW7Z_03025 (GlgA) [XRO83650.1]
GT28 (1): ACPW7Z_01090 [XRO83305.1]
GT35 (1): ACPW7Z_06980 [XRO82864.1]
GT51 (2): ACPW7Z_00185 [XRO83151.1]; ACPW7Z_06220 [XRO82741.1]
GT119 (2): ACPW7Z_01085 [XRO83304.1]; ACPW7Z_06925 [XRO82854.1]
GTnc (1): ACPW7Z_03460 [XRO83727.1]
CE20 (1): ACPW7Z_04795 [XRO82493.1]
CBM48+GH13 (3): ACPW7Z_03425 (GlgB) [XRO83721.1]; ACPW7Z_03340 (GlgX) [XRO83705.1]; ACPW7Z_05375 (GlgX) [XRO82600.1]
CBM50 (1): ACPW7Z_01025 [XRO83294.1]